chlorophyll a degradation II

Organism: Zea mays M162W
Source: MaizeGDB_E2P2_M162W E2P2 pathway table (computationally predicted pathway/genome database)

Identifier: PWY-6927
Pathway class: Chlorophyll a Degradation
Linked pathways: chlorophyll a -> chlorophyll cycle
Evidence in the reference record: computational

Summary (from the reference record of this pathway):
General Background Chlorophyll degradation, corresponding to the loss of green color, is an integral part of leaf senescence and fruit ripening [PMID 16113212, 15012204, 10767575, 12675736]. Chlorophyll degradation may follow one of two routes, likely depending on the physiogical context in which it occurs. This pathway, chlorophyll a degradation II, begins in the chloroplast and may be the primary route for chlorophyll degradation in senescing leaves in Arabidopsis thaliana col and other species, such as broccoli (Brassica oleracea) [PMID 19304936, 20727617]. Meanwhile, the chlorophyll a degradation I pathway may be cytosolic and may operate during fruit senescence and in response to pathogens and wounding [PMID 15598807, 18633118]. Both of these pathways appear to lead to the production of a colourless, blue-fluorescing intermediate (primary fluorescent chlorophyll catabolite or pFCC) via the formation of a red chlorophyll catabolite (RCC). Following export of pFCC from the chloroplast, the final steps of chlorophyll catabolism are species-specific and involve a diversity of modifications of pFCC before the catabolites are finally stored in the vacuole in the form of a nonfluorescent chlorophyll catabolite, or NCCs [PMID 15012204, 16448336]. NCCs share a common tetrapyrrolic skeleton with an oxygenolytically opened porphyrin macrocycle, with peripheral, species-specific modification at several side chains within different NCCs. The final conversion of modified FCCs to NCCs is a non-enzymatic reaction catalyzed by the acidic vacuolar pH. About This Pathway In this route of chlorophyll degradation, the magnesium is removed from chlorophyll a prior to the dephytylation step. The first enzyme in this pathway has not been discovered to date, but the pheophyinase (PPH) enzyme catalyzing the second reaction in Arabidopsis thaliana col has been identified and characterized [PMID 19304936]. Evidence for this alternative route was collected after it was observed that the two chlorophyllases that catalyze the first step of the chlorophyll a degradation I variant pathway are not required for chlorophyll breakdown during leaf senescence in Arabidopsis thaliana col [PMID 17996203]. It was also noted that PPH transcript levels are upregulated in senescing Arabidopsis leaves [PMID 19304936]. The next two steps, which are shared by both variant pathways, are decisive in the loss of green colour. The ring-opening of, and production of the first identifiable colourless product pFCC from pheophorbide a requires two proteins from gerontoplasts membranes and stroma. Opening of the ring through oxygenolysis of pheophorbide a is catalyzed by the membrane-localized, nonheme iron-containing monooxygenase, pheophorbide a oxygenase (PaO) which yields red bilin RCC. This compound is channeled to RCCR which further reduces it to form pFCC. Both enzymes use reduced ferredoxin as immediate electron donor [PMID 15012204].

Reactions in order:
1. chlorophyll a + 3 H+ => pheophytin a + Mg2+ (EC 4.99.1.10; RXN-8378)
   no enzyme is linked to this step in the database
2. pheophytin a + H2O => pheophorbide a + phytol + 2 H+ (EC 3.1.1.14; RXN-8357)
   enzyme: chlorophyllase, encoded by Zm00033ab041400, Zm00033ab050480, Zm00033ab326270
3. pheophorbide a + dioxygen + 2 reduced ferredoxin [iron-sulfur] cluster + 2 H+ => epoxypheophorbide a + H2O + 2 oxidized ferredoxin [iron-sulfur] cluster (RXN-17252)
   no enzyme is linked to this step in the database
4. epoxypheophorbide a + H2O => red chlorophyll catabolite (RXN-17253; spontaneous)
5. red chlorophyll catabolite + 2 reduced ferredoxin [iron-sulfur] cluster + 2 H+ => primary fluorescent chlorophyll catabolite + 2 oxidized ferredoxin [iron-sulfur] cluster (EC 1.3.7.12; RXN-7741)
   enzyme: red chlorophyll catabolite reductase, encoded by Zm00033ab029430

Genes (4): Zm00033ab041400, Zm00033ab050480, Zm00033ab326270, Zm00033ab029430
